Carbohydrate-active enzymes of one genome, by CAZy family (locus or protein name [GenBank protein]).
Glycoside Hydrolases (GH) in 67 proteins; GlycosylTransferases (GT) in 32 proteins; Carbohydrate Esterases (CE) in 8 proteins; Auxiliary Activitys (AA) in 1 proteins; Carbohydrate-Binding Modules (CBM) in 39 proteins

GH1 (1): Bcell_0282 [ADU28569.1]
GH2 (3): Bcell_0281 [ADU28568.1]; Bcell_0684 [ADU28966.1]; Bcell_1041 [ADU29314.1]
GH3 (4): Bcell_0705 [ADU28987.1]; Bcell_3708 [ADU31948.1]; Bcell_3759 [ADU31999.1]; Bcell_4264 [ADU32491.1]
GH4 (2): Bcell_2800 [ADU31053.1]; Bcell_1453 [ADU29716.1]
GH5+CBM17+CBM28 (2): endo-β-1,4-glucanase C (CelC; EgC; Cel2; Bcell_3370) [ADU31612.1]; Bcell_3371 [ADU31613.1]
GH5+CBM46 (1): Bcell_1191 [ADU29456.1]
GH5+CBM5 (1): endo-β-1,4-glucanase B (CelB;EgB;Bcell_0437) [ADU28719.1]
GH5+CBM5+CBM5 (1): endo-β-1,4-glucanase A (CelA;EgA;Bcell_0438) [ADU28720.1]
GH8 (1): Bcell_0537 [ADU28819.1]
GH9 (1): Bcell_3391 [ADU31633.1]
GH10 (1): Bcell_0547 [ADU28829.1]
GH13 (2): Bcell_0491 [ADU28773.1]; Bcell_0921 [ADU29197.1]
GH16 (1): Bcell_1430 [ADU29693.1]
GH16+CBM4+CBM4+CBM4+CBM4+CBM4 (1): Bcell_0683 [ADU28965.1]
GH16+CBM4+CBM4+CBM4+GH16 (1): Bcell_0524 [ADU28806.1]
GH16+CBM6 (1): Bcell_2363 [ADU30622.1]
GH18 (1): Bcell_0481 [ADU28763.1]
GH20 (1): Bcell_3703 [ADU31943.1]
GH23 (1): Bcell_2896 [ADU31147.1]
GH26+CBM27+CBM23+CBM59 (1): Bcell_1368 [ADU29633.1]
GH30 (3): Bcell_0689 [ADU28971.1]; Bcell_0821 [ADU29101.1]; Bcell_3505 [ADU31747.1]
GH30+CBM6+CBM61+CBM61 (1): Bcell_3504 [ADU31746.1]
GH31 (2): Bcell_1202 [ADU29467.1]; Bcell_3789 [ADU32029.1]
GH36 (2): Bcell_1099 [ADU29369.1]; Bcell_1103 [ADU29373.1]
GH39 (1): Bcell_0538 [ADU28820.1]
GH39+CBM35+CBM35+CBM35 (1): Bcell_1102 [ADU29372.1]
GH42 (2): Bcell_1192 [ADU29457.1]; Bcell_2963 [ADU31213.1]
GH43 (4): Bcell_0385 [ADU28667.1]; Bcell_1033 [ADU29306.1]; Bcell_1039 [ADU29312.1]; Bcell_1042 [ADU29315.1]
GH43+CBM91 (1): Bcell_0554 [ADU28836.1]
GH51 (1): Bcell_0621 [ADU28903.1]
GH55 (1): Bcell_0579 [ADU28861.1]
GH67 (1): Bcell_0548 [ADU28830.1]
GH73 (1): Bcell_3641 [ADU31882.1]
GH81+CBM4 (1): Bcell_1280 [ADU29545.1]
GH81+CBM56+CBM56 (1): Bcell_3729 [ADU31969.1]
GH81+CBM6+CBM6+CBM56 (1): Bcell_4185 [ADU32412.1]
GH94 (2): Bcell_0478 [ADU28760.1]; Bcell_2329 [ADU30588.1]
GH95 (1): Bcell_1193 [ADU29458.1]
GH130 (2): Bcell_0278 [ADU28565.1]; Bcell_1370 [ADU29635.1]
GH149 (1): Bcell_0465 [ADU28747.1]
GH161 (1): Bcell_0682 [ADU28964.1]
GHnc (1): Bcell_2786 [ADU31040.1]
GT2 (9): Bcell_0897 [ADU29173.1]; Bcell_1431 [ADU29694.1]; Bcell_2828 [ADU31081.1]; Bcell_3649 [ADU31890.1]; Bcell_1726 (fragment) [ADU29989.1]; Bcell_2829 [ADU31082.1]; Bcell_2830 [ADU31083.1]; Bcell_3883 [ADU32122.1]; Bcell_3993 [ADU32224.1]
GT2+GT4 (1): Bcell_3643 [ADU31884.1]
GT2+GTnc (1): Bcell_3646 [ADU31887.1]
GT4 (7): Bcell_1900 [ADU30162.1]; Bcell_3324 [ADU31566.1]; Bcell_3364 [ADU31606.1]; Bcell_3650 [ADU31891.1]; Bcell_3651 [ADU31892.1]; Bcell_3906 [ADU32143.1]; Bcell_2827 (fragment) [ADU31080.1]
GT28 (3): Bcell_0723 [ADU29004.1]; Bcell_0892 [ADU29168.1]; Bcell_2692 [ADU30947.1]
GT51 (5): Bcell_1362 [ADU29627.1]; Bcell_1478 [ADU29741.1]; Bcell_4126 [ADU32353.1]; Bcell_1916 [ADU30178.1]; Bcell_3266 [ADU31508.1]
GT119 (3): Bcell_2592 [ADU30849.1]; Bcell_3306 [ADU31548.1]; Bcell_3305 [ADU31547.1]
GTnc (1): Bcell_3606 [ADU31847.1]
CE4 (5): Bcell_0165 [ADU28454.1]; Bcell_0810 [ADU29091.1]; Bcell_2338 [ADU30597.1]; Bcell_2449 [ADU30706.1]; Bcell_4035 [ADU32266.1]
CE9 (1): Bcell_3697 [ADU31937.1]
CE14 (1): Bcell_1899 [ADU30161.1]
CEnc (1): Bcell_1432 [ADU29695.1]
AA10+CBM5+CBM5 (1): Bcell_0625 [ADU28907.1]
CBM4+GH16+CBM4+CBM4 (1): Bcell_0690 [ADU28972.1]
CBM6+CBM32 (1): Bcell_3731 [ADU31971.1]
CBM22+CBM22+CBM22+GH10+CBM9 (1): Bcell_0541 [ADU28823.1]
CBM41+CBM41+GH13 (2): Bcell_3787 [ADU32027.1]; Bcell_3788 [ADU32028.1]
CBM50 (3): Bcell_1487 [ADU29750.1]; Bcell_2191 [ADU30451.1]; Bcell_0511 [ADU28793.1]
CBM50+CBM50+CBM50 (1): Bcell_3074 [ADU31318.1]
CBM50+CBM50+CBM50+CBM50 (2): Bcell_0902 [ADU29178.1]; Bcell_2241 [ADU30501.1]
CBM50+CBM50+CBM50+CBM50+CBM50+CBM50+GH18+CBM50 (1): Bcell_4208 [ADU32435.1]
CBM50+CBM50+GH18 (1): Bcell_2149 [ADU30410.1]
CBM61+GH53+CBM47 (1): Bcell_2962 [ADU31212.1]

The entry described above is Evansella cellulosilytica DSM 2522.